One subsystem of EMBL GEMs Algibacter aquaticus SK 16, a genome-scale metabolic model of Algibacter aquaticus SK 16: 23 reactions and 20 genes.
The model file names no subsystems; reactions are grouped by the subsystem or pathway that their identifiers have in BiGG, VMH, KEGG or MetaCyc, so a group may be only a fragment of its pathway.

1. Adenylosuccinate synthase, EC 6.3.4.4
   L-Aspartate + GTP + IMP -> N6-(1,2-Dicarboxyethyl)-AMP + GDP + 2 H+ + Phosphate  (cytosol)
   Genes: WP_069831393.1

2. Adenylsuccinate lyase, EC 4.3.2.2
   N6-(1,2-Dicarboxyethyl)-AMP <-> AMP + Fumarate  (cytosol)
   Genes: WP_069829401.1

3. Adenylosuccinate lyase, EC 4.3.2.2
   (S)-2-[5-Amino-1-(5-phospho-D-ribosyl)imidazole-4-carboxamido]succinate <-> 5-Amino-1-(5-Phospho-D-ribosyl)imidazole-4-carboxamide + Fumarate  (cytosol)
   Genes: WP_069829401.1

4. Phosphoribosylaminoimidazolecarboxamide formyltransferase, EC 2.1.2.3
   10-Formyltetrahydrofolate + 5-Amino-1-(5-Phospho-D-ribosyl)imidazole-4-carboxamide <-> 5-Formamido-1-(5-phospho-D-ribosyl)imidazole-4-carboxamide + 5,6,7,8-Tetrahydrofolate  (cytosol)
   Genes: WP_069831921.1

5. IMP cyclohydrolase, EC 3.5.4.10
   H2O + IMP <-> 5-Formamido-1-(5-phospho-D-ribosyl)imidazole-4-carboxamide  (cytosol)
   Genes: WP_069831921.1

6. Phosphoribosylglycinamide formyltransferase, EC 2.1.2.2
   10-Formyltetrahydrofolate + N1-(5-Phospho-D-ribosyl)glycinamide <-> N2-Formyl-N1-(5-phospho-D-ribosyl)glycinamide + H+ + 5,6,7,8-Tetrahydrofolate  (cytosol)
   Genes: WP_069829020.1

7. Phosphoribosylformylglycinamidine synthase, EC 6.3.5.3
   ATP + N2-Formyl-N1-(5-phospho-D-ribosyl)glycinamide + L-Glutamine + H2O -> ADP + 2-(Formamido)-N1-(5-phospho-D-ribosyl)acetamidine + L-Glutamate + H+ + Phosphate  (cytosol)
   Genes: WP_069830713.1

8. Phosphoribosylaminoimidazole synthase, EC 6.3.3.1
   ATP + 2-(Formamido)-N1-(5-phospho-D-ribosyl)acetamidine -> ADP + 5-amino-1-(5-phospho-D-ribosyl)imidazole + 2 H+ + Phosphate  (cytosol)
   Genes: WP_069831590.1

9. Aspartate carbamoyltransferase, EC 2.1.3.2
   L-Aspartate + Carbamoyl phosphate -> N-Carbamoyl-L-aspartate + H+ + Phosphate  (cytosol)
   Genes: WP_069829889.1

10. Dihydroorotase, EC 3.5.2.3
   (S)-Dihydroorotate + H2O <-> N-Carbamoyl-L-aspartate + H+  (cytosol)
   Genes: WP_069828444.1 or WP_069831426.1

11. CTP synthase (glutamine), EC 6.3.4.2
   ATP + L-Glutamine + H2O + UTP -> ADP + CTP + L-Glutamate + 2 H+ + Phosphate  (cytosol)
   Genes: WP_069830562.1

12. Dihydoorotic acid dehydrogenase (quinone8)
   (S)-Dihydroorotate + Ubiquinone-8 -> Orotate + Ubiquinol-8  (cytosol)
   Genes: WP_069829566.1

13. Orotate phosphoribosyltransferase, EC 2.4.2.10
   Orotidine 5'-phosphate + Diphosphate <-> Orotate + 5-Phospho-alpha-D-ribose 1-diphosphate  (cytosol)
   Genes: WP_069831756.1

14. Glutamine phosphoribosyldiphosphate amidotransferase, EC 2.4.2.14
   L-Glutamine + H2O + 5-Phospho-alpha-D-ribose 1-diphosphate -> L-Glutamate + Diphosphate + 5-Phospho-beta-D-ribosylamine  (cytosol)
   Genes: WP_069829025.1

15. Phosphoribosylglycinamide synthase, EC 6.3.4.13
   ATP + Glycine + 5-Phospho-beta-D-ribosylamine <-> ADP + N1-(5-Phospho-D-ribosyl)glycinamide + H+ + Phosphate  (cytosol)
   Genes: WP_069830993.1

16. Dihydroorotic acid (menaquinone-8)
   (S)-Dihydroorotate + Menaquinone 8 -> Menaquinol 8 + Orotate  (cytosol)
   Genes: WP_069829566.1

17. Dihydoorotic acid dehydrogenase  irreversible, EC 1.3.99.11
   (S)-Dihydroorotate + O2 -> Hydrogen peroxide + Orotate  (cytosol)
   Genes: WP_069829566.1

18. IMP dehydrogenase, EC 1.1.1.205
   H2O + IMP + NAD+ -> H+ + NADH + Xanthosine 5'-phosphate  (cytosol)
   Genes: WP_069828899.1 or WP_069829575.1

19. GMP synthase, EC 6.3.5.2
   ATP + Ammonium + Xanthosine 5'-phosphate -> AMP + GMP + 2 H+ + Diphosphate  (cytosol)
   Genes: WP_069830556.1

20. Guanylate kinase  GMPdATP, EC 2.7.4.8
   DATP + GMP <-> DADP + GDP  (cytosol)
   Genes: WP_069828956.1

21. GMP synthase, EC 6.3.5.2
   ATP + L-Glutamine + H2O + Xanthosine 5'-phosphate -> AMP + L-Glutamate + GMP + 2 H+ + Diphosphate  (cytosol)
   Genes: WP_069830556.1

22. Orotidine-5'-phosphate decarboxylase, EC 4.1.1.23
   H+ + Orotidine 5'-phosphate -> CO2 + UMP  (cytosol)
   Genes: WP_069831585.1

23. Phosphoribosylaminoimidazolesuccinocarboxamide synthase, EC 6.3.2.6
   5-amino-1-(5-phospho-D-ribosyl)imidazole-4-carboxylate + L-Aspartate + ATP -> (S)-2-[5-Amino-1-(5-phospho-D-ribosyl)imidazole-4-carboxamido]succinate + ADP + H+ + Phosphate  (cytosol)
   Genes: WP_069831188.1

Subsystem: Purine and Pyrimidine Biosynthesis